Enterobacterial common antigen biosynthesis in Yersinia thracica

Class: Bacterial outer membrane biogenesis. Proteins placed by automatic annotation (unreviewed entries).

Member: dTDP-4-amino-4,6-dideoxygalactose transaminase (EC 2.6.1.59). Genes: arnB_2 (ERS008472_02899, A0A0T9Q7Q2)
  dTDP-4-amino-4,6-dideoxy-alpha-D-galactose + 2-oxoglutarate = dTDP-4-dehydro-6-deoxy-alpha-D-glucose + L-glutamate [RHEA:10368]
Member: UDP-N-acetylglucosamine 2-epimerase (non-hydrolyzing) (EC 5.1.3.14). Genes: wecB (ERS008472_02904, A0A0T9Q7H5)
  UDP-N-acetyl-alpha-D-glucosamine = UDP-N-acetyl-alpha-D-mannosamine [RHEA:17213]
Member: UDP-N-acetyl-D-mannosamine dehydrogenase (EC 1.1.1.336). Genes: wecC (ERS008472_02903, A0A0T9Q7G6)
  UDP-N-acetyl-alpha-D-mannosamine + 2 NAD(+) + H2O = UDP-N-acetyl-alpha-D-mannosaminouronate + 2 NADH + 3 H(+) [RHEA:25780]
Member: UDP-N-acetylglucosamine--undecaprenyl-phosphate N-acetylglucosaminephosphotransferase (EC 2.7.8.33). Genes: b3784 (ERS008472_02906, A0A0T9Q7F0)
  di-trans,octa-cis-undecaprenyl phosphate + UDP-N-acetyl-alpha-D-glucosamine = N-acetyl-alpha-D-glucosaminyl-di-trans,octa-cis-undecaprenyl diphosphate + UMP [RHEA:28090]
Member: lipopolysaccharide N-acetylmannosaminouronosyltransferase (EC 2.4.1.180). Genes: tagA (ERS008472_02895, A0A0T9Q741)
  UDP-N-acetyl-alpha-D-mannosaminouronate + N-acetyl-alpha-D-glucosaminyl-di-trans,octa-cis-undecaprenyl diphosphate = beta-D-ManNAcA-(1->4)-alpha-D-GlcNAc-di-trans,octa-cis-undecaprenyl diphosphate + UDP + H(+) [RHEA:28366]
Member: TDP-N-acetylfucosamine:lipid II N-acetylfucosaminyltransferase (EC 2.4.1.325). Genes: wecF (ERS008472_02897, A0A0T9Q7F1)
  beta-D-ManNAcA-(1->4)-alpha-D-GlcNAc-di-trans,octa-cis-undecaprenyl diphosphate + dTDP-4-acetamido-4,6-dideoxy-alpha-D-galactose = alpha-D-FucNAc4-(1->4)-beta-D-ManNAcA-(1->4)-D-GlcNAc-undecaprenyl diphosphate + dTDP + H(+) [RHEA:28759]
Member: dTDP-4-amino-4,6-dideoxy-D-galactose acyltransferase (EC 2.3.1.210). Genes: wecD (ERS008472_02900, A0A0T9Q7A0)
  dTDP-4-amino-4,6-dideoxy-alpha-D-galactose + acetyl-CoA = dTDP-4-acetamido-4,6-dideoxy-alpha-D-galactose + CoA + H(+) [RHEA:34443]
Other members. Genes: yiaH (ERS008472_00121, A0A0T9NBZ8), rffT (ERS008472_02896, A0A0T9Q773), wzzE (ERS008472_02905, A0A0T9Q7D1), b3792 (ERS008472_02898, A0A0T9Q7G1)
